L-homocysteine biosynthesis in Prauserella shujinwangii

Class: Amino-acid biosynthesis. Proteins placed by automatic annotation (unreviewed entries).

Sub-pathway: L-homocysteine from S-adenosyl-L-homocysteine
Step 1 of 1: adenosylhomocysteinase (EC 3.13.2.1). Genes: ahcY (B0I33_107138, A0A2T0LSB6), ahcY (B0I33_10382, A0A2T0LY59)
  S-adenosyl-L-homocysteine + H2O = L-homocysteine + adenosine [RHEA:21708]
